Path2Models BMID000000141562: Aminobenzoate degradation
Organism: Burkholderia sp. (strain CCGE1003)
33 reactions and 56 genes.
The model assigns no subsystems; reactions are grouped by the KEGG pathway of their KEGG reaction, so a group may be only a fragment of its pathway. Arrows are two-way because the pipeline did not curate directions.

- H2O + crotonoyl-CoA(4-) <=> (S)-3-hydroxybutanoyl-CoA(4-) in the intracellular. (S)-3-Hydroxybutanoyl-CoA hydro-lyase (EC 4.2.1.-, 4.2.1.116, 4.2.1.17, 4.2.1.55), encoded by BC1003_0223 or BC1003_3071 or BC1003_6059 or MetaCyc_GBXV_3869_MONOMER or MetaCyc_GBXV_4804_MONOMER or MetaCyc_GBXV_4907_MONOMER or MetaCyc_GBXV_4941_MONOMER or MetaCyc_GBXV_5198_MONOMER or MetaCyc_GBXV_5486_MONOMER or MetaCyc_GBXV_5558_MONOMER or MetaCyc_GBXV_5652_MONOMER or MetaCyc_GBXV_5653_MONOMER or MetaCyc_GBXV_5990_MONOMER or MetaCyc_GBXV_6144_MONOMER or MetaCyc_GBXV_226_MONOMER or MetaCyc_GBXV_393_MONOMER or MetaCyc_GBXV_510_MONOMER or MetaCyc_GBXV_599_MONOMER or MetaCyc_GBXV_661_MONOMER or MetaCyc_GBXV_697_MONOMER or MetaCyc_GBXV_1352_MONOMER or MetaCyc_GBXV_1482_MONOMER or MetaCyc_GBXV_2325_MONOMER or MetaCyc_GBXV_2330_MONOMER or MetaCyc_GBXV_2632_MONOMER or MetaCyc_GBXV_3129_MONOMER. KEGG R03026.
- H(+) + 4-Carboxy-2-hydroxymuconate semialdehyde <=> 3,4-dihydroxybenzoate + dioxygen in the intracellular. Protocatechuate:oxygen 4,5-oxidoreductase (decyclizing) (EC 1.13.11.8), encoded by BC1003_5350 or BC1003_5351. KEGG R01632.
- H2O + 3,4-dihydroxybenzoate + formaldehyde + NAD(+) <=> H(+) + NADH(2-) + dioxygen + vanillate in the intracellular. vanillate:oxygen oxidoreductase (demethylating) (EC 1.14.13.82), encoded by BC1003_3627 or BC1003_3879 or BC1003_5009. KEGG R05274.
- H2O + benzaldehyde + NAD(+) <=> 2 H(+) + NADH(2-) + benzoate in the intracellular. Benzaldehyde:NAD+ oxidoreductase (EC 1.17.1.4, 1.2.1.21, 1.2.1.24, 1.2.1.28, 1.2.1.29, 1.2.1.3, 1.2.1.36, 1.2.1.39, 1.2.1.5, 1.2.1.64, 1.5.1.12), encoded by BC1003_4248 or MetaCyc_GBXV_4317_MONOMER. KEGG R01419, R01486.
- diphosphate(3-) + AMP + benzoyl-CoA <=> CoA + benzoate + ATP in the intracellular. benzoate:CoA ligase (AMP-forming) (EC 6.2.1.25), encoded by BC1003_1063 or MetaCyc_GBXV_1071_MONOMER. KEGG R01422.
- H2O + Benzoyl phosphate <=> 2 H(+) + benzoate + phosphate in the intracellular. Benzoyl phosphate phosphohydrolase (EC 3.6.1.7), encoded by BC1003_4513. KEGG R01421.
- 2 H2O + benzonitrile <=> NH4(+) + benzoate in the intracellular. Nitrile aminohydrolase (EC 3.5.5.1, 3.5.5.5, 3.5.5.7), encoded by BC1003_0453. KEGG R05591.
- H2O + benzamide <=> NH4(+) + benzoate in the intracellular. Acylamide aminohydrolase (EC 3.5.1.13, 3.5.1.4, 3.5.5.1), encoded by BC1003_0145 or BC1003_3887. KEGG R05590.
- H2O + benzaldehyde + NADP(+) <=> 2 H(+) + benzoate + NADPH in the intracellular. benzaldehyde:NADP+ oxidoreductase (EC 1.2.1.28, 1.2.1.5, 1.2.1.7), encoded by BC1003_4248 or MetaCyc_GBXV_3391_MONOMER. KEGG R01420.
- 3 H(+) + NADH(2-) + anthranilate + dioxygen <=> CO(2) + NH4(+) + catechol + NAD(+) in the intracellular. Anthranilate,NADH:oxygen oxidoreductase (1,2-hydroxylating, deaminating, decarboxylating) (EC 1.14.12.1), encoded by BC1003_5017 or BC1003_5029. KEGG R00823.
- H(+) + 2,3-dihydroxybenzoate <=> CO(2) + catechol in the intracellular. 2,3-dihydroxybenzoate carboxy-lyase (EC 4.1.1.46), encoded by BC1003_5621 or MetaCyc_GBXV_5696_MONOMER. KEGG R00821.
- 3 H(+) + anthranilate + dioxygen + NADPH <=> CO(2) + NH4(+) + catechol + NADP(+) in the intracellular. Anthranilate,NADPH:oxygen oxidoreductase (1,2-hydroxylating, deaminating, decarboxylating) (EC 1.14.12.1), encoded by BC1003_5017 or BC1003_5029. KEGG R00825.
- H(+) + dioxygen + nitrobenzene <=> nitrite + catechol in the intracellular. nitrobenzene 1,2-dioxygenase (EC 1.14.-.-), encoded by BC1003_1566 or BC1003_3437 or BC1003_3801. KEGG R07706.
- dioxygen + aniline <=> NH4(+) + catechol in the intracellular. aniline dioxygenase (EC 1.14.-.-), encoded by BC1003_1566 or BC1003_3437 or BC1003_3801. KEGG R07700.
- 3 H(+) + 2-hydroxy-4-nitrophenolate + dioxygen <=> nitrite + H2O + benzene-1,2,4-triol in the intracellular. R05265 (EC 1.14.-.-), encoded by BC1003_1566 or BC1003_3437 or BC1003_3801. KEGG R05265.
- H(+) + phenylglyoxylate <=> CO(2) + benzaldehyde in the intracellular. benzoylformate carboxy-lyase (benzaldehyde-forming) (EC 4.1.1.7), encoded by BC1003_4249 or MetaCyc_GBXV_4318_MONOMER. KEGG R01764.
- H(+) + 4-hydroxyphenylglyoxylate <=> CO(2) + 4-hydroxybenzaldehyde in the intracellular. 4-Hydroxybenzoylformate carboxy-lyase (EC 4.1.1.7), encoded by BC1003_4249. KEGG R02672.
- H2O + 4-hydroxybenzaldehyde + NAD(+) <=> 2 H(+) + NADH(2-) + 4-hydroxybenzoate in the intracellular. 4-hydroxybenzaldehyde:NAD+ oxidoreductase (EC 1.17.1.4, 1.2.1.28, 1.2.1.64, 1.2.1.67), encoded by BC1003_4248. KEGG R01293.
- diphosphate(3-) + AMP + 4-hydroxybenzoyl-CoA(4-) <=> CoA + 4-hydroxybenzoate + ATP in the intracellular. 4-Hydroxybenzoate:CoA ligase (AMP-forming) (EC 6.2.1.27), encoded by BC1003_4831. KEGG R01300.
- H2O + NADP(+) + 4-hydroxybenzaldehyde <=> 2 H(+) + 4-hydroxybenzoate + NADPH in the intracellular. 4-Hydroxybenzaldehyde:NADP+ oxidoreductase (EC 1.2.1.-, 1.2.1.64, 1.2.1.7), encoded by BC1003_4248. KEGG R01294.
- H2O + 2 NAD(+) + 2-Amino-5-oxo-cyclohex-1-enecarboxy-CoA <=> H(+) + 2 NADH(2-) + anthraniloyl-CoA(4-) + dioxygen in the intracellular. anthranilyl-CoA,NADH:oxygen oxidoreductase (de-aromatizing) (EC 1.14.13.40), encoded by BC1003_4836. KEGG R03998.
- H2O + 2 NADP(+) + 2-Amino-5-oxo-cyclohex-1-enecarboxy-CoA <=> H(+) + anthraniloyl-CoA(4-) + dioxygen + 2 NADPH in the intracellular. anthranilyl-CoA,NADH:oxygen oxidoreductase (de-aromatizing) (EC 1.14.13.40), encoded by BC1003_4836. KEGG R03999.
- diphosphate(3-) + anthraniloyl-CoA(4-) + AMP <=> CoA + anthranilate + ATP in the intracellular. Anthranilate:CoA ligase (AMP-forming) (EC 6.2.1.32), encoded by BC1003_4829. KEGG R00982.
- boric acid + phenol <=> phenylboronic acid + dioxygen in the intracellular. R07697 (EC 1.14.-.-), encoded by BC1003_1566 or BC1003_3437 or BC1003_3801. KEGG R07697.
- H(+) + 2-oxo-2H-pyran-4,6-dicarboxylate + methanol <=> 3-O-methylgallate + dioxygen in the intracellular. 3-O-Methylgallate:oxygen 4,5-oxidoreductase (decyclizing) (EC 1.13.11.-, 1.13.11.8), encoded by BC1003_5350 or BC1003_5351. KEGG R04280.
- H(+) + 4-carboxy-2-hydroxy-6-methoxy-6-oxohexa-2,4-dienoate <=> 3-O-methylgallate + dioxygen in the intracellular. 3-O-methylgallate:oxygen 3,4-oxidoreductase (decyclizing) (EC 1.13.11.-, 1.13.11.8), encoded by BC1003_5350 or BC1003_5351. KEGG R09272.
- H2O + NADP(+) + formaldehyde + 2,2',3-trihydroxy-3'-methoxy-5,5'-dicarboxybiphenyl <=> H(+) + 5,5'-dehydrodivanillate + dioxygen + NADPH in the intracellular. 5,5'-dehydrodivanillate,NADPH:oxygen oxidoreductase (demethylating), encoded by BC1003_5007. KEGG R09275.
- 2 H(+) + (1E)-4-oxobut-1-ene-1,2,4-tricarboxylate <=> dioxygen + gallate in the intracellular. Gallate:oxygen 4,5-oxidoreductase (decyclizing) (EC 1.13.11.57, 1.13.11.8), encoded by BC1003_5350 or BC1003_5351. KEGG R03550, R09565.
- H(+) + cob(I)alamin + vanillate <=> 3,4-dihydroxybenzoate + Methylcobalamin in the intracellular. R07668 (EC 2.1.1.-), encoded by BC1003_3627 or BC1003_3879 or BC1003_5009. KEGG R07668.
- 3,4-dihydroxybenzoate + 5-methyltetrahydrofolate(2-) <=> (6S)-5,6,7,8-tetrahydrofolate + vanillate in the intracellular. RXN-2.c (EC 2.1.1.-), encoded by BC1003_3627 or BC1003_3879 or BC1003_5009. KEGG R10136.
- (S)-mandelate + flavin mononucleotide <=> FMNH2 + phenylglyoxylate in the intracellular. (S)-2-hydroxy-2-phenylacetate:acceptor 2-oxidoreductase (EC 1.1.99.31), encoded by BC1003_4245 or BC1003_5931 or BC1003_6041. KEGG R07664.
- (S)-4-hydroxymandelate + an oxidized electron acceptor <=> 4-hydroxyphenylglyoxylate + AH2 in the intracellular. R04160 (EC 1.1.99.31), encoded by BC1003_4245 or BC1003_5931 or BC1003_6041. KEGG R04160.
- (S)-mandelate <=> (R)-mandelate in the intracellular. mandelate racemase (EC 5.1.2.2), no gene assigned. KEGG R03791.

Genes: BC1003_0223, BC1003_3071, BC1003_6059, MetaCyc_GBXV_3869_MONOMER, MetaCyc_GBXV_4804_MONOMER, MetaCyc_GBXV_4907_MONOMER, MetaCyc_GBXV_4941_MONOMER, MetaCyc_GBXV_5198_MONOMER, MetaCyc_GBXV_5486_MONOMER, MetaCyc_GBXV_5558_MONOMER, MetaCyc_GBXV_5652_MONOMER, MetaCyc_GBXV_5653_MONOMER, MetaCyc_GBXV_5990_MONOMER, MetaCyc_GBXV_6144_MONOMER, MetaCyc_GBXV_226_MONOMER, MetaCyc_GBXV_393_MONOMER, MetaCyc_GBXV_510_MONOMER, MetaCyc_GBXV_599_MONOMER, MetaCyc_GBXV_661_MONOMER, MetaCyc_GBXV_697_MONOMER, MetaCyc_GBXV_1352_MONOMER, MetaCyc_GBXV_1482_MONOMER, MetaCyc_GBXV_2325_MONOMER, MetaCyc_GBXV_2330_MONOMER, MetaCyc_GBXV_2632_MONOMER, MetaCyc_GBXV_3129_MONOMER, BC1003_5350, BC1003_5351, BC1003_1063, MetaCyc_GBXV_1071_MONOMER, BC1003_5621, MetaCyc_GBXV_5696_MONOMER, BC1003_4248, MetaCyc_GBXV_4317_MONOMER, BC1003_1566, BC1003_3437, BC1003_3801, BC1003_3627, BC1003_3879, BC1003_5009, BC1003_4836, BC1003_4829, BC1003_5017, BC1003_5029, BC1003_4513, BC1003_0453, BC1003_0145, BC1003_3887, BC1003_4249, MetaCyc_GBXV_4318_MONOMER, BC1003_4245, BC1003_5931, BC1003_6041, BC1003_5007, BC1003_4831, MetaCyc_GBXV_3391_MONOMER